Porphyrin metabolism - Rhodococcus antarcticus
KEGG pathway rant00860
Organism: Rhodococcus antarcticus (Prokaryotes > Bacteria > Actinomycetota > Rhodococcus)
Genes are placed on KEGG's reference pathway by orthology. The organism may not use every step.
Class: Metabolism > Metabolism of cofactors and vitamins

Porphyrins are a group of chemical compounds with the backbone ring structure consisting of four linked pyrrole units. Metal complexes of porphyrins, as well as those of corrinoids with the one-carbon shorter ring structure, play important biological roles. They include iron-containing heme, magnesium-containing chlorophyll, nickel-containing coenzyme F430 and cobalt-containing cobamide (such as vitamin B12 coenzyme) as shown in this map.

Cobalamin biosynthesis, cobyrinate a,c-diamide => cobalamin (module M00122, complete in this genome)
1) Cob(II)yrinate a,c diamide => Adenosyl cobyrinate a,c diamide. 2 ATP + 2 Cob(II)yrinate a,c diamide + [Reduced NADPH---hemoprotein reductase] <=> 2 Triphosphate + 2 Adenosyl cobyrinate a,c diamide + [Oxidized NADPH---hemoprotein reductase] (R12184, EC 2.5.1.17). Catalysed by cob(I)alamin adenosyltransferase: RHODO2019_03880; cob(I)alamin adenosyltransferase: cobO (RHODO2019_04710).
2) Adenosyl cobyrinate a,c diamide => Adenosyl cobyrinate hexaamide. Adenosyl cobyrinate a,c diamide + 4 L-Glutamine + 4 ATP + 4 H2O <=> Adenosyl cobyrinate hexaamide + 4 L-Glutamate + 4 Orthophosphate + 4 ADP (R05225, EC 6.3.5.10). Catalysed by adenosylcobyric acid synthase: RHODO2019_04655.
3) Adenosyl cobyrinate hexaamide => Adenosyl cobinamide. ATP + Adenosyl cobyrinate hexaamide + (R)-1-Aminopropan-2-ol <=> ADP + Orthophosphate + Adenosyl cobinamide (R07302, EC 6.3.1.10). Catalysed by adenosylcobinamide-phosphate synthase: RHODO2019_10395.
4) Adenosyl cobinamide => Adenosyl cobinamide phosphate. Adenosyl cobinamide + ATP <=> Adenosyl cobinamide phosphate + ADP (R05221, EC 2.7.1.156). Catalysed by adenosylcobinamide kinase / adenosylcobinamide-phosphate guanylyltransferase: RHODO2019_10160. Alternatively: Adenosyl cobinamide + GTP <=> Adenosyl cobinamide phosphate + GDP (R06558, EC 2.7.1.156). Catalysed by adenosylcobinamide kinase / adenosylcobinamide-phosphate guanylyltransferase: RHODO2019_10160.
- Alternative to steps 3-4: Adenosyl cobyrinate hexaamide => Adenosyl cobinamide phosphate. Adenosyl cobyrinate hexaamide + D-1-Aminopropan-2-ol O-phosphate + ATP <=> Adenosyl cobinamide phosphate + ADP + Orthophosphate (R06529, EC 6.3.1.10). Catalysed by adenosylcobinamide-phosphate synthase: RHODO2019_10395.
5) Adenosyl cobinamide phosphate => Adenosine-GDP-cobinamide. Adenosyl cobinamide phosphate + GTP <=> Adenosine-GDP-cobinamide + Diphosphate (R05222, EC 2.7.7.62). Catalysed by adenosylcobinamide kinase / adenosylcobinamide-phosphate guanylyltransferase: RHODO2019_10160.
6) New starting compound: Dimethylbenzimidazole => N1-(5-Phospho-alpha-D-ribosyl)-5,6-dimethylbenzimidazole. Nicotinate D-ribonucleotide + Dimethylbenzimidazole <=> Nicotinate + N1-(5-Phospho-alpha-D-ribosyl)-5,6-dimethylbenzimidazole + H+ (R04148, EC 2.4.2.21). Catalysed by nicotinate-nucleotide--dimethylbenzimidazole phosphoribosyltransferase: cobT (RHODO2019_10165).
7) N1-(5-Phospho-alpha-D-ribosyl)-5,6-dimethylbenzimidazole => alpha-Ribazole. N1-(5-Phospho-alpha-D-ribosyl)-5,6-dimethylbenzimidazole + H2O <=> alpha-Ribazole + Orthophosphate (R04594, EC 3.1.3.73). Catalysed by ribonuclease H / adenosylcobalamin/alpha-ribazole phosphatase: RHODO2019_10370.
8) Adenosine-GDP-cobinamide + alpha-Ribazole => Cobamide coenzyme. Cobamide coenzyme + GMP <=> Adenosine-GDP-cobinamide + alpha-Ribazole (R05223, EC 2.7.8.26). Catalysed by adenosylcobinamide-GDP ribazoletransferase: RHODO2019_10170.

Heme biosynthesis, bacteria, glutamyl-tRNA => coproporphyrin III => heme (module M00926, complete in this genome)
1) L-Glutamyl-tRNA(Glu) => (S)-4-Amino-5-oxopentanoate. L-Glutamyl-tRNA(Glu) + NADPH + H+ <=> (S)-4-Amino-5-oxopentanoate + tRNA(Glu) + NADP+ (R04109, EC 1.2.1.70). Catalysed by glutamyl-tRNA reductase: RHODO2019_01730.
2) (S)-4-Amino-5-oxopentanoate => 5-Aminolevulinate. 5-Aminolevulinate <=> (S)-4-Amino-5-oxopentanoate (R02272, EC 5.4.3.8). Catalysed by glutamate-1-semialdehyde 2,1-aminomutase: hemL (RHODO2019_01765).
3) 5-Aminolevulinate => Porphobilinogen. 2 5-Aminolevulinate <=> Porphobilinogen + 2 H2O (R00036, EC 4.2.1.24). Catalysed by porphobilinogen synthase: hemB (RHODO2019_01745).
4) Porphobilinogen => Hydroxymethylbilane. 4 Porphobilinogen + H2O <=> Hydroxymethylbilane + 4 Ammonia (R00084, EC 2.5.1.61). Catalysed by hydroxymethylbilane synthase: hemC (RHODO2019_01735).
5) Hydroxymethylbilane => Uroporphyrinogen III. Hydroxymethylbilane <=> Uroporphyrinogen III + H2O (R03165, EC 4.2.1.75). Catalysed by uroporphyrinogen III methyltransferase / synthase: RHODO2019_01740.
6) Uroporphyrinogen III => Coproporphyrinogen III. Uroporphyrinogen III <=> Coproporphyrinogen III + 4 CO2 (R03197, EC 4.1.1.37). Catalysed by uroporphyrinogen decarboxylase: hemE (RHODO2019_05660).
7) Coproporphyrinogen III => Coproporphyrin III. Coproporphyrinogen III + 3 Oxygen <=> Coproporphyrin III + 3 Hydrogen peroxide (R04178, EC 1.3.3.15). Catalysed by protoporphyrinogen/coproporphyrinogen III oxidase: RHODO2019_05665.
8) Coproporphyrin III => Fe-coproporphyrin III. Fe-coproporphyrin III + 2 H+ <=> Coproporphyrin III + Fe2+ (R11329, EC 4.99.1.9). Catalysed by protoporphyrin/coproporphyrin ferrochelatase: RHODO2019_07290.
9) Fe-coproporphyrin III => Heme. Fe-coproporphyrin III + 2 Hydrogen peroxide <=> Heme + 2 CO2 + 4 H2O (R11522, EC 1.3.98.5). Catalysed by hydrogen peroxide-dependent heme synthase: RHODO2019_05670.

Siroheme biosynthesis, glutamyl-tRNA => siroheme (module M00846, complete in this genome)
1) L-Glutamyl-tRNA(Glu) => (S)-4-Amino-5-oxopentanoate. Reaction R04109 (RHODO2019_01730), as in step 1 of module M00926.
2) (S)-4-Amino-5-oxopentanoate => 5-Aminolevulinate. Reaction R02272 (hemL), as in step 2 of module M00926.
3) 5-Aminolevulinate => Porphobilinogen. Reaction R00036 (hemB), as in step 3 of module M00926.
4) Porphobilinogen => Hydroxymethylbilane. Reaction R00084 (hemC), as in step 4 of module M00926.
5) Hydroxymethylbilane => Uroporphyrinogen III. Reaction R03165 (RHODO2019_01740), as in step 5 of module M00926.
6) Uroporphyrinogen III => Precorrin 2. 2 S-Adenosyl-L-methionine + Uroporphyrinogen III <=> 2 S-Adenosyl-L-homocysteine + Precorrin 2 (R03194, EC 2.1.1.107). Catalysed by uroporphyrin-III C-methyltransferase / precorrin-2 dehydrogenase / sirohydrochlorin ferrochelatase: cobA (RHODO2019_04945); uroporphyrinogen III methyltransferase / synthase: RHODO2019_01740.
7) Precorrin 2 => Sirohydrochlorin. Precorrin 2 + NAD+ <=> Sirohydrochlorin + NADH + H+ (R03947, EC 1.3.1.76). Catalysed by uroporphyrin-III C-methyltransferase / precorrin-2 dehydrogenase / sirohydrochlorin ferrochelatase: cobA.
8) Sirohydrochlorin => Siroheme. Siroheme + 2 H+ <=> Fe2+ + Sirohydrochlorin (R02864, EC 4.99.1.4). Catalysed by uroporphyrin-III C-methyltransferase / precorrin-2 dehydrogenase / sirohydrochlorin ferrochelatase: cobA.

Cobalamin biosynthesis, anaerobic, uroporphyrinogen III => sirohydrochlorin => cobyrinate a,c-diamide (module M00924, partly present)
1) Uroporphyrinogen III => Precorrin 2. Reaction R03194 (cobA, RHODO2019_01740), as in step 6 of module M00846.
2) Precorrin 2 => Sirohydrochlorin. Reaction R03947 (cobA), as in step 7 of module M00846.
3) Sirohydrochlorin => Cobalt-sirohydrochlorin. Sirohydrochlorin + Cobalt ion <=> Cobalt-sirohydrochlorin + 2 H+ (R05807, EC 4.99.1.3). Catalysed by sirohydrochlorin cobaltochelatase: RHODO2019_04940, RHODO2019_17845.
4) Cobalt-sirohydrochlorin => Cobalt-factor III. Cobalt-sirohydrochlorin + S-Adenosyl-L-methionine <=> Cobalt-factor III + S-Adenosyl-L-homocysteine (R05808, EC 2.1.1.151). Catalysed by precorrin-2/cobalt-factor-2 C20-methyltransferase: cobI (RHODO2019_04720).
5) Cobalt-factor III => Cobalt-precorrin 4. S-Adenosyl-L-methionine + Cobalt-factor III + Reduced acceptor <=> S-Adenosyl-L-homocysteine + Cobalt-precorrin 4 + Acceptor (R11580, EC 2.1.1.272). Catalysed by cobalt-precorrin 5A hydrolase / cobalt-factor III methyltransferase / precorrin-3B C17-methyltransferase: cobJ (RHODO2019_04740).
6) Cobalt-precorrin 4 => Cobalt-precorrin 5A. Cobalt-precorrin 4 + S-Adenosyl-L-methionine <=> Cobalt-precorrin 5A + S-Adenosyl-L-homocysteine (R05810, EC 2.1.1.271). Catalysed by precorrin-4/cobalt-precorrin-4 C11-methyltransferase: cobM (RHODO2019_04725).
7) Cobalt-precorrin 5A => Cobalt-precorrin 5B. Cobalt-precorrin 5A + H2O <=> Cobalt-precorrin 5B + Acetaldehyde (R07772, EC 3.7.1.12). Catalysed by cobalt-precorrin 5A hydrolase / cobalt-factor III methyltransferase / precorrin-3B C17-methyltransferase: cobJ.
8) Cobalt-precorrin 5B => Cobalt-precorrin 6. Cobalt-precorrin 5B + S-Adenosyl-L-methionine <=> Cobalt-precorrin 6 + S-Adenosyl-L-homocysteine (R07773, EC 2.1.1.195). Catalysed by cobalt-precorrin-5B (C1)-methyltransferase: RHODO2019_04730.
9) Cobalt-precorrin 6 => Cobalt-dihydro-precorrin 6. Reaction R05812. No gene is listed for this step.
10) Cobalt-dihydro-precorrin 6 => Cobalt-precorrin 7. Cobalt-dihydro-precorrin 6 + S-Adenosyl-L-methionine <=> Cobalt-precorrin 7 + S-Adenosyl-L-homocysteine + CO2 (R07774, EC 2.1.1.196). Catalysed by precorrin-6B C5,15-methyltransferase / cobalt-precorrin-6B C5,C15-methyltransferase: cbiE (RHODO2019_04735).
11) Cobalt-precorrin 7 => Cobalt-precorrin 8. Cobalt-precorrin 7 + S-Adenosyl-L-methionine <=> Cobalt-precorrin 8 + S-Adenosyl-L-homocysteine (R07775, EC 2.1.1.289). Catalysed by precorrin-6B C5,15-methyltransferase / cobalt-precorrin-6B C5,C15-methyltransferase: cbiE.
12) Cobalt-precorrin 8 <=> Cobyrinate (R05814, EC 5.4.99.60). Catalysed by precorrin-8X/cobalt-precorrin-8 methylmutase: RHODO2019_04935.
13) Cobyrinate => Cob(II)yrinate a,c diamide. Cobyrinate + 2 L-Glutamine + 2 ATP + 2 H2O <=> Cob(II)yrinate a,c diamide + 2 L-Glutamate + 2 ADP + 2 Orthophosphate (R05815, EC 6.3.5.11). Catalysed by cobyrinic acid a,c-diamide synthase: RHODO2019_04715.

Heme biosynthesis, plants and bacteria, glutamate => heme (module M00121, partly present)
1) L-Glutamate => L-Glutamyl-tRNA(Glu). tRNA(Glu) + L-Glutamate + ATP <=> L-Glutamyl-tRNA(Glu) + Diphosphate + AMP (R05578, EC 6.1.1.17). Catalysed by glutamyl-tRNA synthetase: gltX (RHODO2019_04220).
2) L-Glutamyl-tRNA(Glu) => (S)-4-Amino-5-oxopentanoate. Reaction R04109 (RHODO2019_01730), as in step 1 of module M00926.
3) (S)-4-Amino-5-oxopentanoate => 5-Aminolevulinate. Reaction R02272 (hemL), as in step 2 of module M00926.
4) 5-Aminolevulinate => Porphobilinogen. Reaction R00036 (hemB), as in step 3 of module M00926.
5) Porphobilinogen => Hydroxymethylbilane. Reaction R00084 (hemC), as in step 4 of module M00926.
6) Hydroxymethylbilane => Uroporphyrinogen III. Reaction R03165 (RHODO2019_01740), as in step 5 of module M00926.
7) Uroporphyrinogen III => Coproporphyrinogen III. Reaction R03197 (hemE), as in step 6 of module M00926.
8) Coproporphyrinogen III => Protoporphyrinogen IX. Reaction R03220 or R06895. No gene is listed for this step.
9) Protoporphyrinogen IX => Protoporphyrin. Protoporphyrinogen IX + 3 Oxygen <=> Protoporphyrin + 3 Hydrogen peroxide (R03222, EC 1.3.3.4). Catalysed by protoporphyrinogen/coproporphyrinogen III oxidase: RHODO2019_05665.
10) Protoporphyrin => Heme. Protoporphyrin + Fe2+ <=> Heme + 2 H+ (R00310, EC 4.98.1.1). Catalysed by protoporphyrin/coproporphyrin ferrochelatase: RHODO2019_07290.

Cobalamin biosynthesis, aerobic, uroporphyrinogen III => precorrin 2 => cobyrinate a,c-diamide (module M00925, partly present)
1) Uroporphyrinogen III => Precorrin 2. Reaction R03194 (cobA, RHODO2019_01740), as in step 6 of module M00846.
2) Precorrin 2 => Precorrin 3A. S-Adenosyl-L-methionine + Precorrin 2 <=> S-Adenosyl-L-homocysteine + Precorrin 3A + H+ (R03948, EC 2.1.1.130). Catalysed by precorrin-2/cobalt-factor-2 C20-methyltransferase: cobI.
3) Precorrin 3A => Precorrin 3B. Reaction R05217. No gene is listed for this step.
4) Precorrin 3B => Precorrin 4. S-Adenosyl-L-methionine + Precorrin 3B <=> S-Adenosyl-L-homocysteine + Precorrin 4 (R05180, EC 2.1.1.131). Catalysed by cobalt-precorrin 5A hydrolase / cobalt-factor III methyltransferase / precorrin-3B C17-methyltransferase: cobJ.
5) Precorrin 4 => Precorrin 5. S-Adenosyl-L-methionine + Precorrin 4 <=> S-Adenosyl-L-homocysteine + Precorrin 5 (R05181, EC 2.1.1.133). Catalysed by precorrin-4/cobalt-precorrin-4 C11-methyltransferase: cobM.
6) Precorrin 5 => Precorrin 6X. Reaction R05219. No gene is listed for this step.
7) Precorrin 6X => Precorrin 6Y. Reaction R05150. No gene is listed for this step.
8) Precorrin 6Y => Precorrin 8X. 2 S-Adenosyl-L-methionine + Precorrin 6Y <=> 2 S-Adenosyl-L-homocysteine + Precorrin 8X + CO2 (R05149, EC 2.1.1.132). Catalysed by precorrin-6B C5,15-methyltransferase / cobalt-precorrin-6B C5,C15-methyltransferase: cbiE.
9) Precorrin 8X <=> Hydrogenobyrinate (R05177, EC 5.4.99.61). Catalysed by precorrin-8X/cobalt-precorrin-8 methylmutase: RHODO2019_04935.
10) Hydrogenobyrinate => Hydrogenobyrinate a,c diamide. Hydrogenobyrinate + 2 L-Glutamine + 2 ATP + 2 H2O <=> Hydrogenobyrinate a,c diamide + 2 Orthophosphate + 2 L-Glutamate + 2 ADP (R05224, EC 6.3.5.9). Catalysed by cobyrinic acid a,c-diamide synthase: RHODO2019_04715.
11) Hydrogenobyrinate a,c diamide => Cob(II)yrinate a,c diamide. Hydrogenobyrinate a,c diamide + Cobalt ion + ATP + H2O <=> Cob(II)yrinate a,c diamide + Orthophosphate + ADP + H+ (R05227, EC 6.6.1.2). Catalysed by cobaltochelatase CobN: cobN (RHODO2019_04690).

Further reactions
- Cob(I)yrinate a,c diamide => Adenosyl cobyrinate a,c diamide. Cob(I)yrinate a,c diamide + ATP <=> Adenosyl cobyrinate a,c diamide + Triphosphate (R05220, EC 2.5.1.17). Catalysed by cob(I)alamin adenosyltransferase: RHODO2019_03880; cob(I)alamin adenosyltransferase: cobO.
- Uroporphyrinogen I => Coproporphyrinogen I. Uroporphyrinogen I <=> Coproporphyrinogen I + 4 CO2 (R04972, EC 4.1.1.37). Catalysed by uroporphyrinogen decarboxylase: hemE.
- Protoporphyrin => Magnesium protoporphyrin. ATP + Protoporphyrin + Magnesium cation + H2O <=> ADP + Orthophosphate + Magnesium protoporphyrin + 2 H+ (R03877, EC 6.6.1.1). Catalysed by magnesium chelatase subunit D: RHODO2019_04705; magnesium chelatase subunit I: RHODO2019_07790.
- Fe2+ => Fe3+. Oxygen + 4 Fe2+ + 4 H+ <=> 4 Fe3+ + 2 H2O (R00078, EC 1.16.3.1). Catalysed by bacterioferritin B: RHODO2019_15890; multicopper oxidase: RHODO2019_18950, RHODO2019_01150.
- Biliverdin => Bilirubin. Bilirubin + Oxidised coenzyme F420-(gamma-Glu)n <=> Biliverdin + Reduced coenzyme F420-(gamma-Glu)n (R12481, EC 1.3.98.-). Catalysed by F420H(2)-dependent biliverdin reductase: RHODO2019_07970.
- Heme => Heme O. Heme + H2O + trans,trans-Farnesyl diphosphate <=> Heme O + Diphosphate (R07411, EC 2.5.1.141). Catalysed by heme o synthase: RHODO2019_07110.
- Heme O => Heme A. Heme O + H2O + 2 Acceptor <=> Heme A + 2 Reduced acceptor (R07412, EC 1.17.99.9). Catalysed by heme a synthase: RHODO2019_07130.
- Cob(I)alamin => Cobamide coenzyme. ATP + Cob(I)alamin <=> Triphosphate + Cobamide coenzyme (R01492, EC 2.5.1.17). Catalysed by cob(I)alamin adenosyltransferase: RHODO2019_03880; cob(I)alamin adenosyltransferase: cobO.
- Cobinamide => Adenosyl cobinamide. ATP + Cobinamide <=> Triphosphate + Adenosyl cobinamide (R07268, EC 2.5.1.17). Catalysed by cob(I)alamin adenosyltransferase: RHODO2019_03880; cob(I)alamin adenosyltransferase: cobO.

Modules complete in this genome
- Cobalamin biosynthesis, cobyrinate a,c-diamide => cobalamin (M00122)
- Siroheme biosynthesis, glutamyl-tRNA => siroheme (M00846)
- Heme biosynthesis, bacteria, glutamyl-tRNA => coproporphyrin III => heme (M00926)
